S-adenosyl-L-methionine biosynthesis in Olivibacter domesticus

Class: Amino-acid biosynthesis. Proteins placed by automatic annotation (unreviewed entries).

Sub-pathway: S-adenosyl-L-methionine from L-methionine
Step 1 of 1: methionine adenosyltransferase (EC 2.5.1.6). Genes: metK (SAMN05661044_04239, A0A1H7VL79)
  L-methionine + ATP + H2O = S-adenosyl-L-methionine + phosphate + diphosphate [RHEA:21080]
